# Chloroalkane and chloroalkene degradation - Sphingomonas nostoxanthinifaciens
KEGG pathway snos00625
Organism: Sphingomonas nostoxanthinifaciens (Prokaryotes > Bacteria > Alphaproteobacteria > Sphingomonas)
The steps and any description are KEGG's general ones. This genome's genes are matched to them by orthology.
Only part of this genome's gene assignments is listed here.
Class: Metabolism > Xenobiotics biodegradation and metabolism

Reactions:
trans-3-Chloro-2-propene-1-ol => trans-3-Chloroallyl aldehyde. trans-3-Chloro-2-propene-1-ol + NAD+ <=> trans-3-Chloroallyl aldehyde + NADH + H+ (R05233, EC 1.1.1.1). Catalysed by S-(hydroxymethyl)glutathione dehydrogenase / alcohol dehydrogenase: K8P63_19230; alcohol dehydrogenase, propanol-preferring: adhP (K8P63_11780).
cis-3-Chloro-2-propene-1-ol => cis-3-Chloroallyl aldehyde. cis-3-Chloro-2-propene-1-ol + NAD+ <=> cis-3-Chloroallyl aldehyde + NADH + H+ (R05234, EC 1.1.1.1). Catalysed by S-(hydroxymethyl)glutathione dehydrogenase / alcohol dehydrogenase: K8P63_19230; alcohol dehydrogenase, propanol-preferring: adhP.
